A KEGG organism pathway
Organism: Shewanella frigidimarina (Prokaryotes > Bacteria > other Gammaproteobacteria > Shewanella)
Genes are placed on KEGG's reference pathway by orthology. The organism may not use every step.

## Genes
* Sfri_4061: DNA polymerase III, epsilon subunit [K02342; EC 2.7.7.7]
* Sfri_2204: DNA polymerase III, epsilon subunit [K02342; EC 2.7.7.7]
* Sfri_1810: Exonuclease, RNase T and DNA polymerase III [K02342; EC 2.7.7.7]
* Sfri_1549: Exonuclease, RNase T and DNA polymerase III [K02342; EC 2.7.7.7]
* Sfri_1285: DNA polymerase III, alpha subunit [K02337; EC 2.7.7.7]
* Sfri_2407: DNA polymerase III, subunits gamma and tau [K02343; EC 2.7.7.7]
* Sfri_2239: DNA polymerase III, delta prime subunit [K02341; EC 2.7.7.7]
* Sfri_0703: DNA polymerase III, delta subunit [K02340; EC 2.7.7.7]
* Sfri_0917: DNA polymerase III chi subunit, HolC [K02339; EC 2.7.7.7]
* Sfri_0002: DNA polymerase III, beta subunit [K02338; EC 2.7.7.7]
* Sfri_3346: primary replicative DNA helicase [K02314; EC 5.6.2.3]
* Sfri_2995: DNA primase [K02316; EC 2.7.7.101]
* Sfri_3710: single-strand binding protein [K03111]
* Sfri_2205: RNase HI [K03469; EC 3.1.26.4]
* Sfri_3175: ribonuclease H [K03469; EC 3.1.26.4]
* Sfri_1284: Ribonuclease H [K03470; EC 3.1.26.4]
* Sfri_3943: DNA polymerase I [K02335; EC 2.7.7.7]
* Sfri_2461: DNA ligase, NAD-dependent [K01972; EC 6.5.1.2]

Name of this pathway: DNA replication - Shewanella frigidimarina
KEGG pathway sfr03030
Class: Genetic Information Processing > Replication and repair

A complex network of interacting proteins and enzymes is required for DNA replication. Generally, DNA replication follows a multistep enzymatic pathway. At the DNA replication fork, a DNA helicase (DnaB or MCM complex) precedes the DNA synthetic machinery and unwinds the duplex parental DNA in cooperation with the SSB or RPA. On the leading strand, replication occurs continuously in a 5 to 3 direction, whereas on the lagging strand, DNA replication occurs discontinuously by synthesis and joining of short Okazaki fragments. In prokaryotes, the leading strand replication apparatus consists of a DNA polymerase (pol III core), a sliding clamp (beta), and a clamp loader (gamma delta complex). The DNA primase (DnaG) is needed to form RNA primers. Normally, during replication of the lagging-strand DNA template, an RNA primer is removed either by an RNase H or by the 5 to 3 exonuclease activity of DNA pol I, and the DNA ligase joins the Okazaki fragments. In eukaryotes, three DNA polymerases (alpha, delta, and epsilon) have been identified. DNA primase forms a permanent complex with DNA polymerase alpha. PCNA and RFC function as a clamp and a clamp loader. FEN 1 and RNase H1 remove the RNA from the Okazaki fragments and DNA ligase I joins the DNA.
